Chlorocyclohexane and chlorobenzene degradation - Cellulophaga algicola
KEGG pathway cao00361
Organism: Cellulophaga algicola (Prokaryotes > Bacteria > Bacteroidota > Cellulophaga)
Genes are placed on KEGG's reference pathway by orthology. The organism may not use every step.
Class: Metabolism > Xenobiotics biodegradation and metabolism

## Reactions
  2,5-Dichloro-carboxymethylenebut-2-en-4-olide => 2,5-Dichloro-4-oxohex-2-enedioate. 2,5-Dichloro-carboxymethylenebut-2-en-4-olide + H2O <=> 2,5-Dichloro-4-oxohex-2-enedioate (R06835, EC 3.1.1.45). Catalysed by carboxymethylenebutenolidase: Celal_1462.
  Chloroacetic acid => Glycolate. Chloroacetic acid + H2O <=> Glycolate + Hydrochloric acid (R05287, EC 3.8.1.2). Catalysed by 2-haloacid dehalogenase: Celal_2698, Celal_2572.
  cis-2-Chloro-4-carboxymethylenebut-2-en-1,4-olide => 2-Chloromaleylacetate. cis-2-Chloro-4-carboxymethylenebut-2-en-1,4-olide + H2O <=> 2-Chloromaleylacetate (R05511, EC 3.1.1.45). Catalysed by carboxymethylenebutenolidase: Celal_1462.
  trans-4-Carboxymethylenebut-2-en-4-olide => 2-Maleylacetate. trans-4-Carboxymethylenebut-2-en-4-olide + H2O <=> 2-Maleylacetate (R06838, EC 3.1.1.45). Catalysed by carboxymethylenebutenolidase: Celal_1462.
  cis-4-Carboxymethylenebut-2-en-4-olide => 2-Maleylacetate. cis-4-Carboxymethylenebut-2-en-4-olide + H2O <=> 2-Maleylacetate (R03893, EC 3.1.1.45). Catalysed by carboxymethylenebutenolidase: Celal_1462.
  Protoanemonin => cis-Acetylacrylate. Protoanemonin + H2O <=> cis-Acetylacrylate (R05510, EC 3.1.1.45). Catalysed by carboxymethylenebutenolidase: Celal_1462.
  2,3,5-Trichlorodienelactone => 2,3,5-Trichloromaleylacetate. 2,3,5-Trichlorodienelactone + H2O <=> 2,3,5-Trichloromaleylacetate (R09136, EC 3.1.1.45). Catalysed by carboxymethylenebutenolidase: Celal_1462.
